A KEGG organism pathway
Organism: Carlito syrichta (Philippine tarsier) (Eukaryotes > Animals > Mammals > Primates)
Projected from a reference pathway through KEGG orthologs, so not all of it need apply to this organism.

[Reaction sequence 1]
(1) Glycine => 5-Aminolevulinate. Succinyl-CoA + Glycine <=> 5-Aminolevulinate + CoA + CO2 (R00830, EC 2.3.1.37). Catalysed by 5-aminolevulinate synthase: ALAS2 (103255488), ALAS1 (103255928).
(2) 5-Aminolevulinate => Porphobilinogen. 2 5-Aminolevulinate <=> Porphobilinogen + 2 H2O (R00036, EC 4.2.1.24). Catalysed by porphobilinogen synthase: ALAD (103259667).
(3) Porphobilinogen => Hydroxymethylbilane. 4 Porphobilinogen + H2O <=> Hydroxymethylbilane + 4 Ammonia (R00084, EC 2.5.1.61). Catalysed by hydroxymethylbilane synthase: HMBS (103270714).
(4) Hydroxymethylbilane => Uroporphyrinogen III. Hydroxymethylbilane <=> Uroporphyrinogen III + H2O (R03165, EC 4.2.1.75). Catalysed by uroporphyrinogen-III synthase: UROS (103260337).
(5) Uroporphyrinogen III => Coproporphyrinogen III. Uroporphyrinogen III <=> Coproporphyrinogen III + 4 CO2 (R03197, EC 4.1.1.37). Catalysed by uroporphyrinogen decarboxylase: UROD (103270111).
(6) Coproporphyrinogen III => Protoporphyrinogen IX. Coproporphyrinogen III + Oxygen <=> Protoporphyrinogen IX + 2 CO2 + 2 H2O (R03220, EC 1.3.3.3). Catalysed by coproporphyrinogen III oxidase: CPOX (103268833).
(7) Protoporphyrinogen IX => Protoporphyrin. Protoporphyrinogen IX + 3 Oxygen <=> Protoporphyrin + 3 Hydrogen peroxide (R03222, EC 1.3.3.4). Catalysed by protoporphyrinogen/coproporphyrinogen III oxidase: PPOX (103260250).
(8) Protoporphyrin => Heme. Protoporphyrin + Fe2+ <=> Heme + 2 H+ (R00310, EC 4.98.1.1). Catalysed by protoporphyrin/coproporphyrin ferrochelatase: FECH (103269404).

[Reaction sequence 2 (genes listed for only part of it)]
(1) L-Glutamyl-tRNA(Glu) => (S)-4-Amino-5-oxopentanoate. Reaction R04109. No gene is listed for this step.
(2) (S)-4-Amino-5-oxopentanoate => 5-Aminolevulinate. Reaction R02272. No gene is listed for this step.
(3) 5-Aminolevulinate => Porphobilinogen. Reaction R00036 (ALAD), as in step 2 of reaction sequence 1.
(4) Porphobilinogen => Hydroxymethylbilane. Reaction R00084 (HMBS), as in step 3 of reaction sequence 1.
(5) Hydroxymethylbilane => Uroporphyrinogen III. Reaction R03165 (UROS), as in step 4 of reaction sequence 1.
(6) Uroporphyrinogen III => Coproporphyrinogen III. Reaction R03197 (UROD), as in step 5 of reaction sequence 1.
(7) Coproporphyrinogen III => Coproporphyrin III. Coproporphyrinogen III + 3 Oxygen <=> Coproporphyrin III + 3 Hydrogen peroxide (R04178, EC 1.3.3.15). Catalysed by protoporphyrinogen/coproporphyrinogen III oxidase: PPOX.
(8) Coproporphyrin III => Fe-coproporphyrin III. Fe-coproporphyrin III + 2 H+ <=> Coproporphyrin III + Fe2+ (R11329, EC 4.99.1.9). Catalysed by protoporphyrin/coproporphyrin ferrochelatase: FECH.
(9) Fe-coproporphyrin III => Heme. Reaction R11522. No gene is listed for this step.

[Further reactions]
  L-Glutamate => L-Glutamyl-tRNA(Glu). tRNA(Glu) + L-Glutamate + ATP <=> L-Glutamyl-tRNA(Glu) + Diphosphate + AMP (R05578, EC 6.1.1.17). Catalysed by glutamyl-tRNA synthetase: EARS2 (103257858); bifunctional glutamyl/prolyl-tRNA synthetase: EPRS1 (103257617).
  Cob(II)yrinate a,c diamide => Adenosyl cobyrinate a,c diamide. 2 ATP + 2 Cob(II)yrinate a,c diamide + [Reduced NADPH---hemoprotein reductase] <=> 2 Triphosphate + 2 Adenosyl cobyrinate a,c diamide + [Oxidized NADPH---hemoprotein reductase] (R12184, EC 2.5.1.17). Catalysed by cob(I)alamin adenosyltransferase: MMAB (103275014).
  Cob(I)yrinate a,c diamide => Adenosyl cobyrinate a,c diamide. Cob(I)yrinate a,c diamide + ATP <=> Adenosyl cobyrinate a,c diamide + Triphosphate (R05220, EC 2.5.1.17). Catalysed by cob(I)alamin adenosyltransferase: MMAB.
  Uroporphyrinogen I => Coproporphyrinogen I. Uroporphyrinogen I <=> Coproporphyrinogen I + 4 CO2 (R04972, EC 4.1.1.37). Catalysed by uroporphyrinogen decarboxylase: UROD.
  Heme <=> Biliverdin + Fe2+. Heme + 3 [Reduced NADPH---hemoprotein reductase] + 3 Oxygen <=> Biliverdin + CO + Fe2+ + 3 [Oxidized NADPH---hemoprotein reductase] + 3 H2O (R00311, EC 1.14.14.18). Catalysed by heme oxygenase 1: HMOX1 (103251005); heme oxygenase 2: HMOX2 (103260373).
  Fe2+ => Fe3+. Oxygen + 4 Fe2+ + 4 H+ <=> 4 Fe3+ + 2 H2O (R00078, EC 1.16.3.1). Catalysed by ferritin heavy chain: 103269272, 103269926, 103272940; ceruloplasmin: 103275569, CP (103275570); ferritin light chain: FTL (103256232); hephaestin: HEPH (103250729), HEPHL1 (103262953); ferritin, mitochondrial: 103256436, 103259507, FTMT (103275637); frataxin: 103257959.
  Biliverdin => Bilirubin. Bilirubin + NAD+ <=> Biliverdin + NADH + H+ (R02391, EC 1.3.1.24). Catalysed by biliverdin reductase: BLVRA (103259601); biliverdin reductase / flavin reductase: BLVRB (103272286).
  Bilirubin => Bilirubin beta-diglucuronide. 2 UDP-glucuronate + Bilirubin <=> 2 UDP + Bilirubin beta-diglucuronide (R02389, EC 2.4.1.17). Catalysed by glucuronosyltransferase: UGT2A3 (103252848), 103252849, 103252850, 103258264, 103258345, 103266436, UGT1A6 (103267534), 103267536, 103267537, 103267538, 103272022, 103272025, 103276019, 103276020.
  Bilirubin beta-diglucuronide => D-Urobilinogen. Bilirubin beta-diglucuronide + 2 H2O + 3 Reduced acceptor <=> D-Urobilinogen + 2 D-Glucuronate + 3 Acceptor (R04979, EC 3.2.1.31). Catalysed by beta-glucuronidase: GUSB (103254742).
  Biliverdin => Bilirubin. Bilirubin + NADP+ <=> Biliverdin + NADPH + H+ (R02393, EC 1.3.1.24). Catalysed by biliverdin reductase: BLVRA; biliverdin reductase / flavin reductase: BLVRB.
  Heme => Cytochrome c. Cytochrome c <=> Apocytochrome c + Heme (R02480, EC 4.4.1.17). Catalysed by cytochrome c heme-lyase: 103250141.
  Heme => Heme O. Heme + H2O + trans,trans-Farnesyl diphosphate <=> Heme O + Diphosphate (R07411, EC 2.5.1.141). Catalysed by heme o synthase: 103256739, 103276044.
  Heme O => Heme A. Heme O + H2O + 2 Acceptor <=> Heme A + 2 Reduced acceptor (R07412, EC 1.17.99.9). Catalysed by heme a synthase: COX15 (103274413).
  Cob(I)alamin => Cobamide coenzyme. ATP + Cob(I)alamin <=> Triphosphate + Cobamide coenzyme (R01492, EC 2.5.1.17). Catalysed by cob(I)alamin adenosyltransferase: MMAB.
  Cobinamide => Adenosyl cobinamide. ATP + Cobinamide <=> Triphosphate + Adenosyl cobinamide (R07268, EC 2.5.1.17). Catalysed by cob(I)alamin adenosyltransferase: MMAB.

[Compounds on the reference map, across all species]
L-Glutamate; Heme; Glycine; L-Threonine; Cobamide coenzyme; 5-Aminolevulinate; Bilirubin; Biliverdin; Cytochrome c; Cob(II)alamin; Siroheme; Cob(I)alamin; Porphobilinogen; Aquacob(III)alamin; Hydroxymethylbilane; Uroporphyrinogen III; Protoporphyrinogen IX; Hemoglobin; Chlorophyllide; Protoporphyrin; Precorrin 2; Uroporphyrin III; 4,5-Dioxopentanoate; Cyanocobalamin; Protochlorophyllide; L-Glutamyl-tRNA(Glu); Transferrin[Fe(II)]2; Dimethylbenzimidazole; Transferrin[Fe(III)]2; (R)-1-Aminopropan-2-ol; Coproporphyrinogen III; Aminoimidazole ribotide; Magnesium protoporphyrin; (S)-4-Amino-5-oxopentanoate; D-1-Aminopropan-2-ol O-phosphate; Magnesium protoporphyrin monomethyl ester; N1-(5-Phospho-alpha-D-ribosyl)-5,6-dimethylbenzimidazole; Chlorophyll a; Chlorophyll b; Uroporphyrinogen I; Uroporphyrin I; Coproporphyrinogen I; Coproporphyrin I; Coproporphyrin III; Precorrin 3A; Cobyrinate; Cobinamide; alpha-Ribazole; Coenzyme F430; Sirohydrochlorin; Apoferritin; Apotransferrin; Oxyhemoglobin; Myoglobin; Cytochrome a; Catalase; Peroxidase; (3Z)-Phycocyanobilin; Bilirubin beta-diglucuronide; L-Urobilinogen; I-Urobilinogen; D-Urobilinogen; L-Urobilin; Urobilin; D-Urobilin; Pheophytin a; Bacteriopheophytin; (3Z)-Phycoerythrobilin; (3Z)-Phytochromobilin; Precorrin 6Y; Precorrin 6X; Hydrogenobyrinate; Precorrin 3B; Precorrin 4; Precorrin 8X; Precorrin 5; Hydrogenobyrinate a,c diamide; Cob(II)yrinate a,c diamide; Cob(I)yrinate a,c diamide; Adenosyl cobyrinate a,c diamide; Adenosyl cobyrinate hexaamide; Adenosyl cobinamide; Adenosyl cobinamide phosphate; Adenosine-GDP-cobinamide; Bacteriochlorophyll a; Bacteriochlorophyll b; Cobalt-sirohydrochlorin; Cobalt-precorrin 4; Cobalt-precorrin 6; Cobalt-dihydro-precorrin 6; Cobalt-precorrin 8; 15,16-Dihydrobiliverdin; 13(1)-Hydroxy-magnesium-protoporphyrin IX 13-monomethyl ester; 13(1)-Oxo-magnesium-protoporphyrin IX 13-monomethyl ester; Divinylprotochlorophyllide; Divinyl chlorophyllide a; Divinylchlorophyll a; Zn-Bacteriochlorophyll a; L-Threonine O-3-phosphate; Fe2+; Fe3+; Heme A; Heme O; Cobalt-precorrin 5A; Cobalt-precorrin 5B; Cobalt-precorrin 7; 7(1)-Hydroxychlorophyllide a; Chlorophyllide b; Cobalt-factor III; Pheophorbide a; Red chlorophyll catabolite; Pyropheophorbide a; Primary fluorescent chlorophyll catabolite; 7(1)-Hydroxychlorophyll a; 3-Vinylbacteriochlorophyllide a; 3-Hydroxyethylbacteriochlorophyllide a; 3-Hydroxyethylchlorophyllide a; Bacteriochlorophyllide a; Bacteriochlorophyllide b; 8-Ethyl-12-methyl-3-vinylbacteriochlorophyllide d; Bacteriochlorophyllide d; Bacteriochlorophyllide c; Bacteriochlorophyll d; Bacteriochlorophyll c; Ferritin; 5-Oxo-delta-bilirubin; Geranylgeranyl bacteriochlorophyllide a; Fe-coproporphyrin III; 8,12-Diethyl-3-vinylbacteriochlorophyllide d; 12-Ethyl-8-propyl-3-vinylbacteriochlorophyllide d; 12-Ethyl-8-isobutyl-3-vinylbacteriochlorophyllide d; 8-Ethyl-12-methylbacteriochlorophyllide d; 8,12-Diethylbacteriochlorophyllide d; 12-Ethyl-8-propylbacteriochlorophyllide d; 12-Ethyl-8-isobutylbacteriochlorophyllide d; Geranylgeranyl bacteriochlorophyllide b; Nickel-sirohydrochlorin; Nickel-sirohydrochlorin a,c-diamide; 15,17(3)-Seco-F430-17(3)-acid; Bacteriochlorophyllide e; Biliverdin-IX-delta; Biliverdin-IX-beta; 5-Hydroxybenzimidazole; 12,18-Didecarboxysiroheme; Dihydro-heme d1; Heme d1; 5-Methoxybenzimidazole; 5-Methoxy-6-methylbenzimidazole

This pathway is Porphyrin metabolism - Carlito syrichta (Philippine tarsier).
KEGG pathway csyr00860
Class: Metabolism > Metabolism of cofactors and vitamins

Porphyrins are a group of chemical compounds with the backbone ring structure consisting of four linked pyrrole units. Metal complexes of porphyrins, as well as those of corrinoids with the one-carbon shorter ring structure, play important biological roles. They include iron-containing heme, magnesium-containing chlorophyll, nickel-containing coenzyme F430 and cobalt-containing cobamide (such as vitamin B12 coenzyme) as shown in this map.

[Modules complete in this genome]
  Heme biosynthesis, animals and fungi, glycine => heme (M00868)

[Related pathways]
  Purine metabolism; Alanine, aspartate and glutamate metabolism; Glycine, serine and threonine metabolism; Riboflavin metabolism
